(R)-pantothenate biosynthesis in Pseudomonas agarici

Class: Cofactor biosynthesis. Proteins placed by automatic annotation (unreviewed entries).

Sub-pathway: (R)-pantoate from 3-methyl-2-oxobutanoate
Step 1 of 2: 3-methyl-2-oxobutanoate hydroxymethyltransferase (EC 2.1.2.11). Genes: panB (AWM79_18330, A0A0X1T591)
  (6R)-5,10-methylene-5,6,7,8-tetrahydrofolate + 3-methyl-2-oxobutanoate + H2O = 2-dehydropantoate + (6S)-5,6,7,8-tetrahydrofolate [RHEA:11824]
Step 2 of 2: 2-dehydropantoate 2-reductase (EC 1.1.1.169). Genes: AWM79_11950 (A0A0X1T1M1), AWM79_23255 (A0A0X1T7F2), AWM79_23260 (A0A0X1T7H7)
  (R)-pantoate + NADP(+) = 2-dehydropantoate + NADPH + H(+) [RHEA:16233]

Sub-pathway: (R)-pantothenate from (R)-pantoate and beta-alanine
Step 1 of 1: pantoate--beta-alanine ligase (AMP-forming) (EC 6.3.2.1). Genes: panC (AWM79_18335, A0A0X1T4X2)
  (R)-pantoate + beta-alanine + ATP = (R)-pantothenate + AMP + diphosphate + H(+) [RHEA:10912]
